# PROC
Organism: Canis lupus familiaris
Protein name: Vitamin K-dependent protein C

Receptors in cell-cell communication lists:
PROCR: listed by ConnectomeDB2025; inferred from the human pair; PMID 11099506, 7929370
TEK: listed by ConnectomeDB2025; inferred from the human pair; PMID 28005151